Coenzyme metabolism > coenzyme A biosynthesis > phosphopantetheine adenylyl transferase
Petunia axillaris, MapMan bin assignment (PLAZA 5.0)

Identifier: 7.4.5
Parent bin: Coenzyme metabolism > coenzyme A biosynthesis

Genes assigned to this bin (2):
- Peaxi162Scf00008g03516
- Peaxi162Scf00130g00618
